XMP biosynthesis via de novo pathway in Claviceps purpurea 20.1

Class: Purine metabolism. Proteins placed by automatic annotation (unreviewed entries).

Sub-pathway: XMP from IMP
Step 1 of 1: IMP dehydrogenase (EC 1.1.1.205). Genes: CPUR_03651 (M1WE20)
  IMP + NAD(+) + H2O = XMP + NADH + H(+) [RHEA:11708]
